Fatty acid biosynthesis in Wylensekiella montiformis

Class: Lipid metabolism. Proteins placed by automatic annotation (unreviewed entries).

Member: beta-ketoacyl-[acyl-carrier-protein] synthase III (EC 2.3.1.180); branched-chain beta-ketoacyl-[acyl-carrier-protein] synthase (EC 2.3.1.300). Genes: fabH (FYJ78_02625, A0A6I2US91)
  malonyl-[ACP] + acetyl-CoA + H(+) = 3-oxobutanoyl-[ACP] + CO2 + CoA [RHEA:12080]
  2-methylpropanoyl-CoA + malonyl-[ACP] + H(+) = 4-methyl-3-oxopentanoyl-[ACP] + CO2 + CoA [RHEA:42268]
  3-methylbutanoyl-CoA + malonyl-[ACP] + H(+) = 5-methyl-3-oxohexanoyl-[ACP] + CO2 + CoA [RHEA:42272]
  (2S)-2-methylbutanoyl-CoA + malonyl-[ACP] + H(+) = (4S)-4-methyl-3-oxohexanoyl-[ACP] + CO2 + CoA [RHEA:42276]
Member: 3-oxoacyl-[acyl-carrier-protein] reductase (EC 1.1.1.100). Genes: fabG (FYJ78_02610, A0A6I2UVL0)
  a (3R)-hydroxyacyl-[ACP] + NADP(+) = a 3-oxoacyl-[ACP] + NADPH + H(+) [RHEA:17397]
Member: beta-ketoacyl-[acyl-carrier-protein] synthase I (EC 2.3.1.41); beta-ketoacyl-[acyl-carrier-protein] synthase II (EC 2.3.1.179). Genes: fabF (FYJ78_02595, A0A6I2UWQ3)
  a fatty acyl-[ACP] + malonyl-[ACP] + H(+) = a 3-oxoacyl-[ACP] + holo-[ACP] + CO2 [RHEA:22836]
  (9Z)-hexadecenoyl-[ACP] + malonyl-[ACP] + H(+) = 3-oxo-(11Z)-octadecenoyl-[ACP] + holo-[ACP] + CO2 [RHEA:55040]
Other members. Genes: acpP (FYJ78_02605, A0A6I2UPG8)
